External stimuli response > pathogen > defense mechanisms > defensin activities > defensin (PDF2)
Brassica rapa, MapMan bin assignment (PLAZA 5.0)

Identifier: 26.9.3.2.2
Parent bin: External stimuli response > pathogen > defense mechanisms > defensin activities

Genes assigned to this bin (5):
- BraA01t03115Z
- BraA02t08280Z
- BraA02t09214Z
- BraA06t27257Z
- BraA09t37986Z
